3-methylthiopropanoate biosynthesis

Organism: Anacardium occidentale
Source: CashewCyc enzyme list, placed on PMN pathways by enzyme name (computationally predicted pathway/genome database)

Reaction steps:
1. 1,2-dihydroxy-5-(methylsulfanyl)pent-1-en-3-one + dioxygen => H+ + 3-(methylsulfanyl)propanoate + formate + carbon monoxide (EC 1.13.11.53; R146-RXN)
   enzyme: 1,2-dihydroxy-5-(methylthio)pent-1-en-3-one:oxygen oxidoreductase (formate- and CO-forming), encoded by Anaoc.0008s0397

Genes (1): Anaoc.0008s0397

Identifier: PWY-5389
Synonyms: methylthiopropionate biosynthesis
Pathway class: Sulfur-Containing Secondary Compound Biosynthesis
Evidence in the reference record: computational

Summary (from the reference record of this pathway):
General Background 3-Methylthiopropionate is produced by several routes: (i) catabolism of methionine [PMID 479166], (ii) demethylation of dimethylsulfoniopropionate in bacteria [PMID 8899985] or (iii) a shunt route of the methylthiopropionate biosynthesis. In the latter route, represented here, 1,2-dihydroxy-3-keto-5-methylthiopentene is oxidized to formate and 3-methylthioproprionate. The purpose of this shunt route, also known as the off-pathway reaction of methionine salvage, is yet unknown; it has been postulated that it might provide a mechanism for regulating methionine levels in vivo [PMID 11371200]. This Pathway in Plants: In plants, the production of 3-methylthiopropionate remains uncertain. Indeed, this compound is cytotoxic to plant cells and has been reported in leaves of cassava infected by Xanthomonas campestris as a blight-inducing toxin. and is produced by phytopathogens and by soil-organisms for which it is described as an antimicrobial substance that also affects the growth of plant seedlings [PMID 12715879]. Key Notes on the plant Enzymes: The enzyme responsible for the formation of 3-S-methylmercaptopropionate is acireductone dioxygenase. This enzyme has been found in a number of species and has been shown to be involved in the catalysis of two reactions: the Fe2+-dependent conversion of 1,2-dihydroxy-5-(methylthio)pent-1-en-3-one into 2-oxo-4-methylthiobutanoate (EC 1.13.11.53) and the Ni2+-dependent conversion of the same substrate into 3-S-methylmercaptopropionate (EC 1.13.11.54) [PMID 16989860]. This enzyme has been characterized for Klebsiella pneumoniae (see acireductone dioxygenase [Ni(II)-requiring]) and in rice. The latter was shown to catalyze mostly the Fe2+-acireductone dioxygenase step. Indeed, this enzyme appears to have a preference for Fe2+ rather than Ni2+ suggesting it might be involved mostly in the methionine salvage I (bacteria and plants) rather than the shunt pathway producing the cytotoxic compound 3-S-methylthiopropionate [PMID 16297065].
